# Protein modification > glycosylation > N-linked glycosylation > oligosaccharyl transferase (OST) complex > component DGL1

Organism: Panicum hallii
Source: MapMan bin assignment (PLAZA 5.0)

Genes assigned to this bin (1):
- Pahal.2G093900

Identifier: 18.1.1.5.5
Parent bin: Protein modification > glycosylation > N-linked glycosylation > oligosaccharyl transferase (OST) complex
